MapMan bin: RNA biosynthesis > RNA polymerase II-dependent transcription > transcription co-activation > TAF module shared with SAGA/TFIId complexes > component TAF5
Species: Trochodendron aralioides
Database: MapMan bin assignment (PLAZA 5.0)
Identifier: 15.3.4.1.1
Parent bin: RNA biosynthesis > RNA polymerase II-dependent transcription > transcription co-activation > TAF module shared with SAGA/TFIId complexes

Genes assigned to this bin (2):
- TAR625G0176
- TAR626G1191
